Organism: Massilia forsythiae. Proteins placed by automatic annotation (unreviewed entries).

Sub-pathway: acetoacetate and fumarate from L-phenylalanine
Step 4 of 6: homogentisate 1,2-dioxygenase (EC 1.13.11.5). Genes: hmgA (HH212_21205, A0A7Z2VZN3)
  homogentisate + O2 = 4-maleylacetoacetate + H(+) [RHEA:15449]

Pathway: L-phenylalanine degradation (amino-acid degradation) in Massilia forsythiae.
